Folate biosynthesis in archaeon GW2011 AR20

Genome GCA_000830315.1 (Other_Archaea); 1 of 9 orthologous groups present.

- FolA, Dihydrofolate reductase (COG0262; EC 1.5.1.3): QT11_C0001G0629 (AJF62770.1, 172 aa)
  (6S)-5,6,7,8-tetrahydrofolate + NADP(+) = 7,8-dihydrofolate + NADPH + H(+)
Not found in this genome: FolE (COG0302), FolE2 (COG1469), NIF3 (COG0327), PhoA (COG1785), FolB (COG1539), FolK (COG0801), FolP (COG0294), FolC (COG0285)
